CDP-diacylglycerol biosynthesis in Daphnia pulex

Class: Phospholipid metabolism. Proteins placed by automatic annotation (unreviewed entries).

Sub-pathway: CDP-diacylglycerol from sn-glycerol 3-phosphate
Step 3 of 3: phosphatidate cytidylyltransferase (EC 2.7.7.41). Genes: DAPPUDRAFT_315618 (E9GA99), DAPPUDRAFT_202995 (E9HGG3), EOG090X06VP (A0A4Y7MQ08), EOG090X04NQ (A0A4Y7MU21)
  a 1,2-diacyl-sn-glycero-3-phosphate + CTP + H(+) = a CDP-1,2-diacyl-sn-glycerol + diphosphate [RHEA:16229]

Not placed at a step:
Other members. Genes: EOG090X04NQ (A0A4Y7MVY4), EOG090X06VP (A0A4Y7MW73)
